Organism: Utricularia gibba
Source: MapMan bin assignment (PLAZA 5.0)

Genes assigned to this bin (2):
- unitig_749.g14360
- unitig_8.g3342

MapMan bin: RNA processing > organelle machinery > pre-mRNA splicing > mitochondrial RNA splicing > group-II intron splicing > splicing factor (mCSF)
Identifier: 16.11.4.2.1.8
Parent bin: RNA processing > organelle machinery > pre-mRNA splicing > mitochondrial RNA splicing > group-II intron splicing
